Protoporphyrin-IX biosynthesis in Simonsiella muelleri ATCC 29453

Class: Porphyrin-containing compound metabolism. Proteins placed by automatic annotation (unreviewed entries).

Sub-pathway: 5-aminolevulinate from L-glutamyl-tRNA(Glu)
Step 1 of 2: glutamyl-tRNA reductase (EC 1.2.1.70). Genes: hemA (HMPREF9021_01840, V9HL98)
  (S)-4-amino-5-oxopentanoate + tRNA(Glu) + NADP(+) = L-glutamyl-tRNA(Glu) + NADPH + H(+) [RHEA:12344]
Step 2 of 2: glutamate-1-semialdehyde 2,1-aminomutase (EC 5.4.3.8). Genes: hemL (HMPREF9021_01513, V9HBI6)
  (S)-4-amino-5-oxopentanoate = 5-aminolevulinate [RHEA:14265]

Sub-pathway: coproporphyrinogen-III from 5-aminolevulinate
Step 1 of 4: porphobilinogen synthase (EC 4.2.1.24). Genes: HMPREF9021_00512 (V9H9V0)
  2 5-aminolevulinate = porphobilinogen + 2 H2O + H(+) [RHEA:24064]
Step 2 of 4: hydroxymethylbilane synthase (EC 2.5.1.61). Genes: hemC (HMPREF9021_01436, V9H8B9)
  4 porphobilinogen + H2O = hydroxymethylbilane + 4 NH4(+) [RHEA:13185]
Step 4 of 4: uroporphyrinogen decarboxylase (EC 4.1.1.37). Genes: hemE (HMPREF9021_01307, V9H5S6)
  uroporphyrinogen III + 4 H(+) = coproporphyrinogen III + 4 CO2 [RHEA:19865]

Sub-pathway: protoporphyrinogen-IX from coproporphyrinogen-III (AdoMet route)
Step 1 of 1: coproporphyrinogen dehydrogenase (EC 1.3.98.3). Genes: HMPREF9021_01662 (V9HKE0)
  coproporphyrinogen III + 2 S-adenosyl-L-methionine = protoporphyrinogen IX + 2 5'-deoxyadenosine + 2 L-methionine + 2 CO2 [RHEA:15425]

Sub-pathway: protoporphyrin-IX from protoporphyrinogen-IX
Step 1 of 1. Genes: HMPREF9021_00309 (V9HE16)
  protoporphyrinogen IX + 3 A = protoporphyrin IX + 3 AH2 [RHEA:62000]

Not placed at a step:
Other members. Genes: HMPREF9021_00203 (V9HDV9)
